RNA biosynthesis > RNA polymerase II-dependent transcription > transcription elongation > PAF1C transcription initiation and elongation complex > component ELF7/PAF1
Chenopodium quinoa, MapMan bin assignment (PLAZA 5.0)

Identifier: 15.3.5.1.1
Parent bin: RNA biosynthesis > RNA polymerase II-dependent transcription > transcription elongation > PAF1C transcription initiation and elongation complex

Genes assigned to this bin (2):
- AUR62031914
- AUR62022205
